DNA replication - Xenorhabdus griffiniae
KEGG pathway xgr03030
Organism: Xenorhabdus griffiniae (Prokaryotes > Bacteria > Enterobacteria > Xenorhabdus)
The steps and any description are KEGG's general ones. This genome's genes are matched to them by orthology.
Only part of this genome's gene assignments is listed here.
Class: Genetic Information Processing > Replication and repair

Genes:
ligB (QL128_00985): NAD-dependent DNA ligase LigB [K01972; EC 6.5.1.2]
ligA (QL128_06645): NAD-dependent DNA ligase LigA [K01972; EC 6.5.1.2]
dnaB (QL128_03450): replicative DNA helicase [K02314; EC 5.6.2.3]
QL128_13850: replicative DNA helicase [K02314; EC 5.6.2.3]
dnaB-PI (QL128_14985): SPI-7-type island replicative DNA helicase [K02314; EC 5.6.2.3]
dnaG (QL128_02840): DNA primase [K02316; EC 2.7.7.101]
polA (QL128_01535): DNA polymerase I [K02335; EC 2.7.7.7]
dnaE (QL128_03255): DNA polymerase III subunit alpha [K02337; EC 2.7.7.7]
dnaN (QL128_00010): DNA polymerase III subunit beta [K02338; EC 2.7.7.7]
QL128_18270: DNA polymerase III subunit chi [K02339; EC 2.7.7.7]
holA (QL128_14025): DNA polymerase III subunit delta [K02340; EC 2.7.7.7]
holB (QL128_07670): DNA polymerase III subunit delta' [K02341; EC 2.7.7.7]
dnaQ (QL128_15865): DNA polymerase III subunit epsilon [K02342; EC 2.7.7.7]
dnaX (QL128_16580): DNA polymerase III subunit gamma/tau [K02343; EC 2.7.7.7]
QL128_17645: DNA polymerase III subunit psi [K02344; EC 2.7.7.7]
QL128_08205: DNA polymerase III subunit theta [K02345; EC 2.7.7.7]
QL128_03490: single-stranded DNA-binding protein [K03111]
QL128_14920: single-stranded DNA-binding protein [K03111]
ssb (QL128_15250): single-stranded DNA-binding protein [K03111]
rnhB (QL128_03250): ribonuclease HII [K03470; EC 3.1.26.4]
